# Arginine and proline metabolism - Kingella oralis
KEGG pathway koa00330
Organism: Kingella oralis (Prokaryotes > Bacteria > Betaproteobacteria > Kingella)
Derived from the reference map by orthology, which does not show that the pathway is active here.
Only part of this genome's gene assignments is listed here.
Class: Metabolism > Amino acid metabolism

Proline degradation, proline => glutamate (module M00970, complete in this genome):
Step 1: L-Proline => (S)-1-Pyrroline-5-carboxylate. L-Proline + Quinone <=> (S)-1-Pyrroline-5-carboxylate + Hydroquinone (R01253, EC 1.5.5.2). Catalysed by RHH-type transcriptional regulator, proline utilization regulon repressor / proline dehydrogenase / delta 1-pyrroline-5-carboxylate dehydrogenase: putA (H3L93_04395).
Step 2: (S)-1-Pyrroline-5-carboxylate <=> L-Glutamate 5-semialdehyde. L-Glutamate 5-semialdehyde <=> (S)-1-Pyrroline-5-carboxylate + H2O (R03314). Non-enzymatic.
Step 3: L-Glutamate 5-semialdehyde => L-Glutamate. L-Glutamate 5-semialdehyde + NADP+ + H2O <=> L-Glutamate + NADPH + H+ (R13148, EC 1.2.1.88). Catalysed by RHH-type transcriptional regulator, proline utilization regulon repressor / proline dehydrogenase / delta 1-pyrroline-5-carboxylate dehydrogenase: putA.

Further reactions:
  S-Adenosyl-L-methionine => S-Adenosylmethioninamine. S-Adenosyl-L-methionine + H+ <=> S-Adenosylmethioninamine + CO2 (R00178, EC 4.1.1.50). Catalysed by S-adenosylmethionine decarboxylase: speD (H3L93_09575).
  L-Glutamate => L-Glutamyl 5-phosphate. ATP + L-Glutamate <=> ADP + L-Glutamyl 5-phosphate (R00239, EC 2.7.2.11). Catalysed by glutamate 5-kinase: H3L93_05670.
  L-Glutamate 5-semialdehyde => L-Glutamate. L-Glutamate 5-semialdehyde + NAD+ + H2O <=> L-Glutamate + NADH + H+ (R00245, EC 1.2.1.88). Catalysed by RHH-type transcriptional regulator, proline utilization regulon repressor / proline dehydrogenase / delta 1-pyrroline-5-carboxylate dehydrogenase: putA.
  (S)-1-Pyrroline-5-carboxylate => L-Glutamate. (S)-1-Pyrroline-5-carboxylate + NAD+ + 2 H2O <=> L-Glutamate + NADH + H+ (R00707, EC 1.2.1.88). Catalysed by RHH-type transcriptional regulator, proline utilization regulon repressor / proline dehydrogenase / delta 1-pyrroline-5-carboxylate dehydrogenase: putA.
  L-4-Hydroxyglutamate semialdehyde => L-erythro-4-Hydroxyglutamate. L-erythro-4-Hydroxyglutamate + NADH + H+ <=> L-4-Hydroxyglutamate semialdehyde + NAD+ + H2O (R05051, EC 1.2.1.88). Catalysed by RHH-type transcriptional regulator, proline utilization regulon repressor / proline dehydrogenase / delta 1-pyrroline-5-carboxylate dehydrogenase: putA.
  L-erythro-4-Hydroxyglutamate => (4R)-4-Hydroxy-2-oxoglutarate. L-erythro-4-Hydroxyglutamate + 2-Oxoglutarate <=> (4R)-4-Hydroxy-2-oxoglutarate + L-Glutamate (R05052, EC 2.6.1.1). Catalysed by aspartate aminotransferase: H3L93_09345.
  L-1-Pyrroline-3-hydroxy-5-carboxylate => L-erythro-4-Hydroxyglutamate. L-1-Pyrroline-3-hydroxy-5-carboxylate + NAD+ + 2 H2O <=> L-erythro-4-Hydroxyglutamate + NADH + H+ (R04444, EC 1.2.1.88). Catalysed by RHH-type transcriptional regulator, proline utilization regulon repressor / proline dehydrogenase / delta 1-pyrroline-5-carboxylate dehydrogenase: putA.
  L-1-Pyrroline-3-hydroxy-5-carboxylate => L-erythro-4-Hydroxyglutamate. L-1-Pyrroline-3-hydroxy-5-carboxylate + NADP+ + 2 H2O <=> L-erythro-4-Hydroxyglutamate + NADPH + H+ (R04445, EC 1.2.1.88). Catalysed by RHH-type transcriptional regulator, proline utilization regulon repressor / proline dehydrogenase / delta 1-pyrroline-5-carboxylate dehydrogenase: putA.

Modules complete in this genome:
  Proline biosynthesis, glutamate => proline (M00015)
  Proline degradation, proline => glutamate (M00970)
